Organism: Pseudolactococcus hodotermopsidis. Proteins placed by automatic annotation (unreviewed entries).

Sub-pathway: sirohydrochlorin from precorrin-2
Step 1 of 1: precorrin-2 dehydrogenase (EC 1.3.1.76). Genes: Hs30E_02840 (A0A6A0BAR4)
  precorrin-2 + NAD(+) = sirohydrochlorin + NADH + 2 H(+) [RHEA:15613]

Pathway: siroheme biosynthesis (porphyrin-containing compound metabolism) in Pseudolactococcus hodotermopsidis.
